# Cell wall organisation > pectin > rhamnogalacturonan II > biosynthesis > 1,3-alpha-D-xylosyltransferase

Organism: Magnolia biondii
Source: MapMan bin assignment (PLAZA 5.0)

Genes assigned to this bin (2):
- MBI07_g26935_MAGBIO
- MBI06_g38100_MAGBIO

Identifier: 21.3.3.1.1
Parent bin: Cell wall organisation > pectin > rhamnogalacturonan II > biosynthesis
